MapMan bin: Protein biosynthesis > organelle machinery > mitochondrial ribosome > small ribosomal subunit proteome > component mtRPS13 or psRPS13
Species: Physcomitrium patens
Database: MapMan bin assignment (PLAZA 5.0)
Identifier: 17.7.1.2.11
Parent bin: Protein biosynthesis > organelle machinery > mitochondrial ribosome > small ribosomal subunit proteome

Genes assigned to this bin (3):
- LOC112292694 (small ribosomal subunit protein uS13c)
- LOC112292113 (30S ribosomal protein S13, chloroplastic-like)
- LOC112276673 (uncharacterized LOC112276673)
